L-ascorbate degradation V

Organism: Oropetium thomaeum
Source: OthomaeumCyc enzyme list, placed on PMN pathways by enzyme name (computationally predicted pathway/genome database)

Identifier: PWY-6959
Pathway class: L-Ascorbate Degradation
Evidence in the reference record: computational

Summary (from the reference record of this pathway):
Summary from MetaCyc:

General Background

L-ascorbate, also known as vitamin C, fulfils multiple essential roles in both plants and animals. Being a strong reducing agent, it functions as an antioxidant and a redox buffer. It is also a cofactor for several enzymes, which are involved in many important pathways, including collagen hydroxylation, carnitine biosynthesis, norepinephrine biosynthesis, and hormone and tyrosine metabolism. In plants L-ascorbate is also implicated in defense against pathogens and in control of plant growth and development. A significant proportion of a plant’s ascorbate is found in the apoplast (the aqueous solution permeating the cell walls) [PMID 15608627].

Under aerobic conditions L-ascorbate is oxidized in cells to dehydroascorbate (via the radical monodehydroascorbate radical), which can be recycled back to ascorbate by the ascorbate glutathione cycle. However, once formed, dehydroascorbate can be further broken down in vivo by irreversible reactions, escaping the ascorbate glutathione cycle.

Several pathways for the irreversible catabolism of ascorbate have been described. Facultatively aerobic bacteria such as Escherichia coli and Klebsiella pneumoniae degrade L-ascorbate by different pathways under aerobic and anaerobic conditions (see L-ascorbate degradation II (bacterial, aerobic) and L-ascorbate degradation I (bacterial, anaerobic)). The anaerobic pathway begins with phosphorylation of ascorbate (mediated by a PTS-type transporter), while the aerobic pathway proceeds via 2,3-didehydro-L-gulonate. Both pathways produce D-xylulose 5-phosphate, a centeral metabolite that is fed into the pentose phosphate pathway [PMID 18708499].

Plants from the Vitaceae family (e.g. grapes) metabolize ascorbate to L-tartrate via the intermediates 2-keto-L-gulonate and L-idonate (see pathway L-ascorbate degradation IV). The tartrate skeleton is derived from carbons 1-4 of L-ascorbate, indicating a cleavage between carbons 4 and 5 [PMID 16567629]. 

The geraniaceous plant Pelargonium crispum metabolizes ascorbate to L-tartrate and oxalate via a different pathway, with L-threonate, rather than L-idonate, as an intermediate (see pathway L-ascorbate degradation III). In this case the tartrate skeleton is derived from carbons 3-6 of L-ascorbate, indicating a cleavage between carbons 2 and 3 [PMID 15862089]. Grapes are also known to accumulate oxalate, and thus may be using both pathways to generate tartrate.

About This Pathway

2,3-didehydro-L-gulonate (DKG) is a well established degradation product of dehydroascorbate (DHA), although the pathway(s) it is involved in are not well characterized. A study of ascorbate degradation by human lens homogenates found that under non-oxidative conditions DHA was hydrolyzed to DKG, which was subsequently converted to oxalate and L-erythrulose [PMID 10727845]. These findings contradicted an earlier study of L-ascorbate degradation into oxalate in several plants, which found that DKG was a very poor substrate for oxalate production (although it is possible that the pathways differ among plants and animals) [PMID 16659288].

This pathway describes the findings of a careful study that evaluated the different chemical reactions involved in DHA catabolism in the plant apoplast [PMID 21846329]. The study determined that DHA is a branch point in ascorbate catabolism - under oxidative conditions it is oxidized to oxalate and its esters (see L-ascorbate degradation III), while under non-oxidative conditions it is hydrolyzed to DKG. The oxidation:hydrolysis ratio is determined by the concentration of reactive oxygen species. 

Under non-enzymatic, non-oxidative conditions, DKG was formed slowly and converted to 2-carboxy-L-xylonolactone, which was reversibly de-lactonized to 2-carboxy-L-threo-pentonate [PMID 21846329]. There was little evidence for enzyme activity in the catabolism of DKG. The presence of either L-ascorbate or hydrogen peroxide supressed the formation of 2-carboxy-L-xylonolactone, suggesting that DKG was diverted under these conditions to competing oxidative pathways.

The fact that the pathway proceeds non-enzymatically suggests that it may occur in the apoplast of most, if not all plants.

Steps:
1. 2 L-ascorbate + hydrogen peroxide => L-ascorbate + dehydroascorbate + 2 H2O (EC 1.11.1.11; RXN-12440; spontaneous)
   enzyme: L-ascorbate peroxidase, encoded by Oropetium_20150105_00964, Oropetium_20150105_11432, Oropetium_20150105_10110, Oropetium_20150105_24302, Oropetium_20150105_14548, Oropetium_20150105_14790, Oropetium_20150105_20864, Oropetium_20150105_10807
2. dehydroascorbate + H2O + H+ => dehydroascorbate (bicyclic form) (RXN-12862; spontaneous)
3. dehydroascorbate (bicyclic form) => 2,3-didehydro-L-gulonate + H+ (RXN-12861; spontaneous)
   follows step 1
4. 2,3-didehydro-L-gulonate => 2-carboxy-L-xylonolactone (RXN-12870; spontaneous)
5. 2-carboxy-L-xylonolactone + H2O => 2-carboxy-L-threo-pentonate + H+ (RXN-12871; spontaneous)

Genes (8): Oropetium_20150105_00964, Oropetium_20150105_11432, Oropetium_20150105_10110, Oropetium_20150105_24302, Oropetium_20150105_14548, Oropetium_20150105_14790, Oropetium_20150105_20864, Oropetium_20150105_10807
